# Protein translocation > nucleus > nucleocytoplasmic transport

Organism: Eucalyptus grandis
Source: MapMan bin assignment (PLAZA 5.0)

Protein translocation > nucleus > nucleocytoplasmic transport > nuclear pore complex (NPC) (40):
- LOC104423208 (protein RAE1)
- LOC104425409 (aladin)
- LOC104436251 (nuclear pore complex protein NUP85)
- LOC104418917 (uncharacterized LOC104418917)
- LOC104438536 (nuclear pore complex protein NUP205)
- LOC104423085 (nuclear pore complex protein NUP35)
- Eucgr.L02944
- LOC104425867 (uncharacterized LOC104425867)
- LOC104426516 (nuclear pore complex protein NUP43)
- LOC104422642 (nuclear pore complex protein GP210)
- LOC104451048 (nuclear-pore anchor)
- LOC104449800 (nuclear pore complex protein NUP50A)
- LOC104427474 (nuclear pore complex protein NUP93A)
- LOC104452429 (nuclear pore complex protein NUP160)
- Eucgr.K01765
- LOC104442288 (nuclear pore complex protein NUP62)
- Eucgr.J01744
- LOC104435877 (zinc finger CCCH domain-containing protein 46)
- Eucgr.C00596
- LOC104436917 (nuclear pore complex protein NUP1)
- LOC104434701 (hypothetical protein)
- LOC104424193 (protein RAE1)
- LOC108960015 (nuclear pore complex protein NUP93A)
- LOC104421086 (nuclear pore complex protein NUP88)
- LOC104441642 (protein SEH1)
- LOC104443664 (E3 ubiquitin-protein ligase HOS1)
- LOC104425641 (nuclear pore complex protein NUP107)
- LOC104422327 (nuclear pore complex protein NUP214)
- Eucgr.K01999
- LOC104419926 (protein RAE1)
- LOC104453659 (nuclear pore complex protein NUP155)
- LOC104428341 (nuclear pore complex protein NUP98A)
- Eucgr.K02007
- LOC104423777 (nuclear pore complex protein NUP214)
- LOC104417806 (protein CPR-5)
- Eucgr.K02008
- LOC104450616 (nuclear pore complex protein NUP96)
- LOC104433659 (nuclear pore complex protein NUP54)
- LOC104457250 (nuclear pore complex protein NUP58)
- LOC104421166 (nuclear pore complex protein NUP1)

Protein translocation > nucleus > nucleocytoplasmic transport > cargo receptor activities (25):
- Eucgr.H05015
- LOC104414234 (importin beta-like SAD2)
- LOC104414659 (importin subunit alpha-1a)
- LOC104414680 (importin subunit alpha-4)
- LOC104415217 (importin subunit alpha-2)
- LOC104415282 (importin beta-like SAD2)
- LOC104415365 (exportin-4)
- LOC104415492 (protein HASTY 1)
- LOC104418723 (transportin MOS14)
- LOC104419967 (importin-4)
- LOC104422290 (importin-5)
- LOC104422429 (importin-11)
- LOC104425200 (importin subunit beta-1)
- LOC104426541 (importin subunit alpha-9)
- LOC104432444 (importin subunit alpha-1a)
- LOC104433325 (importin-9)
- LOC104434089 (importin subunit alpha-4)
- LOC104434091 (importin subunit alpha-4)
- LOC104434092 (importin subunit alpha-4)
- LOC104441635 (importin subunit beta-1)
- LOC104442185 (exportin-2)
- LOC104450369 (protein EXPORTIN 1A)
- LOC104450439 (transportin-1)
- LOC104450983 (exportin-T)
- LOC104454494 (exportin-7)

Protein translocation > nucleus > nucleocytoplasmic transport > GTPase (Ran) (11):
LOC104436761, Eucgr.C01293, LOC104436643, LOC120291677, LOC104439167, Eucgr.C01294, Eucgr.C01297, Eucgr.C04170, Eucgr.L02718, LOC104438497, LOC104436642

Protein translocation > nucleus > nucleocytoplasmic transport > Ran-activating protein (Ran-GAP) (2):
- LOC104414869 (RAN GTPase-activating protein 2)
- LOC104456999 (RAN GTPase-activating protein 1)

Protein translocation > nucleus > nucleocytoplasmic transport > Ran-activation accessory protein (RanBP1) (2):
LOC104422375, LOC104432632

Protein translocation > nucleus > nucleocytoplasmic transport > RanGDP-specific nuclear import factor (NTF2) (18):
LOC104441384, Eucgr.H04445, Eucgr.H04631, LOC104415278, Eucgr.H04553, LOC104415524, LOC104433686, LOC104415669, Eucgr.H04444, LOC104415521, Eucgr.H04559, LOC104415593, Eucgr.H04629, LOC104415353, Eucgr.L03170, LOC104415526, LOC108954479, Eucgr.L03324

Identifier: 23.5.1
Parent bin: Protein translocation > nucleus
Child terms with annotated genes: Protein translocation > nucleus > nucleocytoplasmic transport > nuclear pore complex (NPC) (40); Protein translocation > nucleus > nucleocytoplasmic transport > cargo receptor activities (25); Protein translocation > nucleus > nucleocytoplasmic transport > GTPase (Ran) (11); Protein translocation > nucleus > nucleocytoplasmic transport > Ran-activating protein (Ran-GAP) (2); Protein translocation > nucleus > nucleocytoplasmic transport > Ran-activation accessory protein (RanBP1) (2); Protein translocation > nucleus > nucleocytoplasmic transport > RanGDP-specific nuclear import factor (NTF2) (18)
